L-threonine biosynthesis in Deinococcus psychrotolerans

Class: Amino-acid biosynthesis. Proteins placed by automatic annotation (unreviewed entries).

Sub-pathway: L-threonine from L-aspartate
Step 1 of 5: aspartate kinase (EC 2.7.2.4). Genes: EHF33_02690 (A0A3G8YQ31)
  L-aspartate + ATP = 4-phospho-L-aspartate + ADP [RHEA:23776]
Step 2 of 5: aspartate-semialdehyde dehydrogenase (EC 1.2.1.11). Genes: asd (EHF33_01010, A0A3G8Y804)
  L-aspartate 4-semialdehyde + phosphate + NADP(+) = 4-phospho-L-aspartate + NADPH + H(+) [RHEA:24284]
Step 4 of 5: homoserine kinase (EC 2.7.1.39). Genes: thrB (EHF33_02510, A0A3G8Y9Z4)
  L-homoserine + ATP = O-phospho-L-homoserine + ADP + H(+) [RHEA:13985]
Step 5 of 5: threonine synthase (EC 4.2.3.1). Genes: EHF33_02515 (A0A3G8YJW1)
  O-phospho-L-homoserine + H2O = L-threonine + phosphate [RHEA:10840]

Not placed at a step:
Other members. Genes: EHF33_01520 (A0A3G8YFQ9)
